Organism: Symbiodinium necroappetens. Proteins placed by automatic annotation (unreviewed entries).

Sub-pathway: L-leucine from 3-methyl-2-oxobutanoate
Step 2 of 4: 3-isopropylmalate dehydratase (EC 4.2.1.33). Genes: LEUA (SNEC2469_LOCUS4429, A0A812L625), leuC (SNEC2469_LOCUS4621, A0A812LI81), LEUA (SNEC2469_LOCUS24593, A0A812ZGB1)
  (2R,3S)-3-isopropylmalate = (2S)-2-isopropylmalate [RHEA:32287]
Step 2 of 4: 3-isopropylmalate dehydratase (EC 4.2.1.33); 3-isopropylmalate dehydrogenase (EC 1.1.1.85). Genes: leuC (SNEC2469_LOCUS9795, A0A812QEI6)
  (2R,3S)-3-isopropylmalate = (2S)-2-isopropylmalate [RHEA:32287]
  (2R,3S)-3-isopropylmalate + NAD(+) = 4-methyl-2-oxopentanoate + CO2 + NADH [RHEA:32271]
Step 3 of 4: 3-isopropylmalate dehydrogenase (EC 1.1.1.85). Genes: leuB (SNEC2469_LOCUS12979, A0A812S6F5)
  (2R,3S)-3-isopropylmalate + NAD(+) = 4-methyl-2-oxopentanoate + CO2 + NADH [RHEA:32271]
Step 4 of 4: branched-chain-amino-acid transaminase (EC 2.6.1.42). Genes: ilvE (SNEC2469_LOCUS15837, A0A812TUM1)
  L-leucine + 2-oxoglutarate = 4-methyl-2-oxopentanoate + L-glutamate [RHEA:18321]
  L-valine + 2-oxoglutarate = 3-methyl-2-oxobutanoate + L-glutamate [RHEA:24813]
  L-isoleucine + 2-oxoglutarate = (S)-3-methyl-2-oxopentanoate + L-glutamate [RHEA:24801]
Step 4 of 4: branched-chain-amino-acid transaminase (EC 2.6.1.42). Genes: ilvE (SNEC2469_LOCUS32495, A0A813BY15)
  L-isoleucine + 2-oxoglutarate = (S)-3-methyl-2-oxopentanoate + L-glutamate [RHEA:24801]
  L-valine + 2-oxoglutarate = 3-methyl-2-oxobutanoate + L-glutamate [RHEA:24813]
  L-leucine + 2-oxoglutarate = 4-methyl-2-oxopentanoate + L-glutamate [RHEA:18321]

Pathway: L-leucine biosynthesis (amino-acid biosynthesis) in Symbiodinium necroappetens.
